A KEGG organism pathway
Organism: Actinacidiphila bryophytorum (Prokaryotes > Bacteria > Actinomycetota > Actinacidiphila)
Projected from a reference pathway through KEGG orthologs, so not all of it need apply to this organism.

Reaction sequence 1
(1) Phosphoenolpyruvate + CO2 => Oxaloacetate. Orthophosphate + Oxaloacetate <=> H2O + Phosphoenolpyruvate + CO2 (R00345, EC 4.1.1.31). Catalysed by phosphoenolpyruvate carboxylase: ppc (NYE86_04690).
(2) Oxaloacetate => (S)-Malate. (S)-Malate + NAD+ <=> Oxaloacetate + NADH + H+ (R00342, EC 1.1.1.37). Catalysed by malate dehydrogenase: NYE86_30850.

Reaction sequence 2 (genes listed for only part of it)
(1) CO2 + D-Ribulose 1,5-bisphosphate => 3-Phospho-D-glycerate. Reaction R00024. No gene is listed for this step.
(2) 3-Phospho-D-glycerate => 3-Phospho-D-glyceroyl phosphate. ATP + 3-Phospho-D-glycerate <=> ADP + 3-Phospho-D-glyceroyl phosphate (R01512, EC 2.7.2.3). Catalysed by phosphoglycerate kinase: NYE86_09955.
(3) 3-Phospho-D-glyceroyl phosphate => D-Glyceraldehyde 3-phosphate. D-Glyceraldehyde 3-phosphate + Orthophosphate + NAD+ <=> 3-Phospho-D-glyceroyl phosphate + NADH + H+ (R01061, EC 1.2.1.12). Catalysed by glyceraldehyde 3-phosphate dehydrogenase (phosphorylating): gap (NYE86_09950), gap (NYE86_34595).
(4) D-Glyceraldehyde 3-phosphate <=> Glycerone phosphate (R01015, EC 5.3.1.1). Catalysed by triosephosphate isomerase (TIM): tpiA (NYE86_09960).
(5) D-Glyceraldehyde 3-phosphate + Glycerone phosphate => D-Fructose 1,6-bisphosphate. D-Fructose 1,6-bisphosphate <=> Glycerone phosphate + D-Glyceraldehyde 3-phosphate (R01068, EC 4.1.2.13). Catalysed by fructose-bisphosphate aldolase, class II: NYE86_06345, fbaA (NYE86_33940).
(6) D-Fructose 1,6-bisphosphate => D-Fructose 6-phosphate. D-Fructose 1,6-bisphosphate + H2O <=> D-Fructose 6-phosphate + Orthophosphate (R00762, EC 3.1.3.11). Catalysed by fructose-1,6-bisphosphatase II: glpX (NYE86_29900).
(7) D-Fructose 6-phosphate + D-Glyceraldehyde 3-phosphate <=> D-Erythrose 4-phosphate + D-Xylulose 5-phosphate (R01067, EC 2.2.1.1). Catalysed by transketolase: tkt (NYE86_10000), NYE86_24315.
(8) D-Erythrose 4-phosphate + Glycerone phosphate => Sedoheptulose 1,7-bisphosphate. Sedoheptulose 1,7-bisphosphate <=> Glycerone phosphate + D-Erythrose 4-phosphate (R01829, EC 4.1.2.13). Catalysed by fructose-bisphosphate aldolase, class II: NYE86_06345, fbaA.
(9) From the product of step 7: D-Erythrose 4-phosphate + D-Fructose 6-phosphate => Sedoheptulose 7-phosphate + D-Glyceraldehyde 3-phosphate. Sedoheptulose 7-phosphate + D-Glyceraldehyde 3-phosphate <=> D-Erythrose 4-phosphate + D-Fructose 6-phosphate (R08575, EC 2.2.1.2). Catalysed by transaldolase: tal (NYE86_09995).
(10) From the product of step 8: Sedoheptulose 1,7-bisphosphate => Sedoheptulose 7-phosphate. Reaction R01845. No gene is listed for this step.
(11) Sedoheptulose 7-phosphate + D-Glyceraldehyde 3-phosphate <=> D-Ribose 5-phosphate + D-Xylulose 5-phosphate (R01641, EC 2.2.1.1). Catalysed by transketolase: tkt, NYE86_24315.
(12) D-Ribose 5-phosphate <=> D-Ribulose 5-phosphate (R01056, EC 5.3.1.6). Catalysed by ribose 5-phosphate isomerase B: NYE86_06580, NYE86_29690.
(13) From the product of step 11: D-Xylulose 5-phosphate => D-Ribulose 5-phosphate. D-Ribulose 5-phosphate <=> D-Xylulose 5-phosphate (R01529, EC 5.1.3.1). Catalysed by ribulose-phosphate 3-epimerase: rpe (NYE86_12490).
(14) D-Ribulose 5-phosphate => D-Ribulose 1,5-bisphosphate. Reaction R01523. No gene is listed for this step.

Further reactions
Pyruvate => Phosphoenolpyruvate. ATP + Pyruvate + Orthophosphate <=> AMP + Phosphoenolpyruvate + Diphosphate (R00206, EC 2.7.9.1). Catalysed by pyruvate, orthophosphate dikinase: ppdK (NYE86_07290).

The pathway described above: Carbon fixation in photosynthetic organisms - Actinacidiphila bryophytorum
KEGG pathway abry00710
Class: Metabolism > Energy metabolism

Modules complete in this genome
CAM (Crassulacean acid metabolism), dark (M00168)
